# Itgb8
Organism: Mus musculus (translated from human by orthology)
Identifier: Q0VBD0
Protein name: Integrin beta-8

Regulation collected from pathway and interaction resources:
Tgfb1 (Transforming growth factor beta-1 proprotein) acts on Itgb8 [CellTalkDB, Cellinker, ELM, EMBRACE, Fantom5, HINT, HPRD, Ramilowski2015, SPIKE, connectomeDB2020, iTALK; PMID 11970960, 12415008, 22278742, 25383667, 25617764, 27033701, 28117447, 31792290, 31955848, 33961781, 36008481, 16189514]
Fn1 (Fibronectin) activates Itgb8 [CellTalkDB, ELM, EMBRACE, Fantom5, HPMR, Ramilowski2015, Wang, connectomeDB2020, iTALK; PMID 7542940, 17158881, 24658351, 27033701, 9117344]
Spp1 activates Itgb8 [ELM, Wang; PMID 27033701, 7537271, 7592829]
Col4a1 (Collagen alpha-1(IV) chain) activates Itgb8 [CellTalkDB, EMBRACE, Fantom5, HPMR, Ramilowski2015, Wang, connectomeDB2020, iTALK; PMID 7542940]
Csk (Tyrosine-protein kinase CSK) activates Itgb8 [Adhesome; PMID 10592173]
Dok1 (Docking protein 1) inhibits Itgb8 [SIGNOR; PMID 19118207]
Dusp18 (Dual specificity protein phosphatase 18) activates Itgb8 [HPMR, Wang; PMID 7542940]
Itgb1bp1 (Integrin beta-1-binding protein 1) inhibits Itgb8 [SIGNOR; PMID 19118207]
Lama1 (Laminin subunit alpha-1) activates Itgb8 [CellTalkDB, EMBRACE, Fantom5, HPMR, Ramilowski2015, Wang, connectomeDB2020, iTALK; PMID 7542940]
Lamb1 (Laminin subunit beta-1) activates Itgb8 [HPMR, Wang; PMID 7542940]
Prkca activates Itgb8 [Adhesome, Wang; PMID 10592173]
Ptk2 (Focal adhesion kinase 1) activates Itgb8 [Adhesome; PMID 10592173]
Src (Proto-oncogene tyrosine-protein kinase Src) activates Itgb8 [Adhesome, Wang; PMID 10592173]
Tln1 (Talin-1) activates Itgb8 [SIGNOR, Wang; PMID 19118207]
Vtn (Vitronectin) activates Itgb8 [CellTalkDB, EMBRACE, Fantom5, HPRD, Ramilowski2015, STRING, Wang, connectomeDB2020, iTALK; PMID 11156415]
Signalling regulators without a cited paper, each activates Itgb8: Akt1, Chad, Col11a1, Col1a1, Col1a2, Col2a1, Col3a1, Col4a2, Col4a4, Col4a6, Col5a1, Col5a2, Col5a3, Col6a1, Col6a2, Col6a3, Col6a6, Comp, Fyn, Ibsp, Lama2, Lama4, Lama5, Lamb2, Lamb3, Lamc1, Lamc2, Lamc3, Pdpk1, Prkaca, Prkcd, Prkce, Prkcq, Prkd1, Reln, Thbs1, Thbs2, Thbs3, Thbs4, Tnc, Tnn, Tnr, Vwf [Wang]
Signalling regulators without a cited paper, each inhibits Itgb8: Capn1, Capn2 [Wang]
Ar (Androgen receptor) regulates transcription of Itgb8 [HTRIdb; PMID 20610535]
Atf2 (Cyclic AMP-dependent transcription factor ATF-2) induces transcription of Itgb8 [TRRUST, DoRothEA confidence D; PMID 21878622]
Jun (Transcription factor Jun) induces transcription of Itgb8 [TRRUST, DoRothEA confidence D; PMID 21878622]
Binding partners, no direction known: Cav1 [Adhesome, Wang; PMID 10592173]; Itgav [Adhesome, HINT, HPRD, Wang; PMID 1918072, 30061598, 31792290, 31955848, 36008481, 37704610]; Rack1 [Adhesome, Wang; PMID 10965141]